L-valine biosynthesis in Streptomyces xinghaiensis

Class: Amino-acid biosynthesis. Proteins placed by automatic annotation (unreviewed entries).

Sub-pathway: L-valine from pyruvate
Step 1 of 4: acetolactate synthase (EC 2.2.1.6). Genes: SFRA_006175 (A0A3M8FBU3), ilvN (SFRA_006180, A0A3R7J832)
  2 pyruvate + H(+) = (2S)-2-acetolactate + CO2 [RHEA:25249]
Step 2 of 4: ketol-acid reductoisomerase (NADP(+)) (EC 1.1.1.86); ketol-acid reductoisomerase [NAD(P)(+)] (EC 1.1.1.383). Genes: ilvC (SFRA_006185, A0A420V872)
  (2R)-2,3-dihydroxy-3-methylbutanoate + NADP(+) = (2S)-2-acetolactate + NADPH + H(+) [RHEA:22068]
  (2R,3R)-2,3-dihydroxy-3-methylpentanoate + NADP(+) = (S)-2-ethyl-2-hydroxy-3-oxobutanoate + NADPH + H(+) [RHEA:13493]
Step 3 of 4: dihydroxy-acid dehydratase (EC 4.2.1.9). Genes: ilvD (SFRA_017385, A0A3R7I1P1)
  (2R)-2,3-dihydroxy-3-methylbutanoate = 3-methyl-2-oxobutanoate + H2O [RHEA:24809]
  (2R,3R)-2,3-dihydroxy-3-methylpentanoate = (S)-3-methyl-2-oxopentanoate + H2O [RHEA:27694]
Step 4 of 4: branched-chain-amino-acid transaminase (EC 2.6.1.42). Genes: SFRA_006220 (A0A3M8FB65)
  L-leucine + 2-oxoglutarate = 4-methyl-2-oxopentanoate + L-glutamate [RHEA:18321]
  L-isoleucine + 2-oxoglutarate = (S)-3-methyl-2-oxopentanoate + L-glutamate [RHEA:24801]
  L-valine + 2-oxoglutarate = 3-methyl-2-oxobutanoate + L-glutamate [RHEA:24813]
